A KEGG organism pathway
Organism: Ephemeroptericola cinctiostellae (Prokaryotes > Bacteria > Betaproteobacteria > Ephemeroptericola)
Derived from the reference map by orthology, which does not show that the pathway is active here.

## Reactions
* 2,5-Dichloro-carboxymethylenebut-2-en-4-olide => 2,5-Dichloro-4-oxohex-2-enedioate. 2,5-Dichloro-carboxymethylenebut-2-en-4-olide + H2O <=> 2,5-Dichloro-4-oxohex-2-enedioate (R06835, EC 3.1.1.45). Catalysed by carboxymethylenebutenolidase: clcD (DTO96_101103).
* cis-2-Chloro-4-carboxymethylenebut-2-en-1,4-olide => 2-Chloromaleylacetate. cis-2-Chloro-4-carboxymethylenebut-2-en-1,4-olide + H2O <=> 2-Chloromaleylacetate (R05511, EC 3.1.1.45). Catalysed by carboxymethylenebutenolidase: clcD.
* trans-4-Carboxymethylenebut-2-en-4-olide => 2-Maleylacetate. trans-4-Carboxymethylenebut-2-en-4-olide + H2O <=> 2-Maleylacetate (R06838, EC 3.1.1.45). Catalysed by carboxymethylenebutenolidase: clcD.
* cis-4-Carboxymethylenebut-2-en-4-olide => 2-Maleylacetate. cis-4-Carboxymethylenebut-2-en-4-olide + H2O <=> 2-Maleylacetate (R03893, EC 3.1.1.45). Catalysed by carboxymethylenebutenolidase: clcD.
* Protoanemonin => cis-Acetylacrylate. Protoanemonin + H2O <=> cis-Acetylacrylate (R05510, EC 3.1.1.45). Catalysed by carboxymethylenebutenolidase: clcD.
* 2,3,5-Trichlorodienelactone => 2,3,5-Trichloromaleylacetate. 2,3,5-Trichlorodienelactone + H2O <=> 2,3,5-Trichloromaleylacetate (R09136, EC 3.1.1.45). Catalysed by carboxymethylenebutenolidase: clcD.

The pathway described above: Chlorocyclohexane and chlorobenzene degradation - Ephemeroptericola cinctiostellae
KEGG pathway hyf00361
Class: Metabolism > Xenobiotics biodegradation and metabolism
